One subsystem of Vibrio_splendidus_S51_bc46_testmultiplegenomes (TheMEMOLab/SalmonMicrobialGenomeAtlas_SMGA), a genome-scale metabolic model of Vibrio splendidus: 83 reactions and 26 genes.

reaction | equation | compartment | EC | gene rule | PMID
10-methyl-3-hydroxy-dodecanoyl-ACP hydro-lyase | 10-methyl-3-hydroxy-dodecanoyl-ACP -> 10-methyl-trans-dodec-2-enoyl-ACP + H2O | cytosol | - | Vibrio_splendidus_S51_bc46__testmultiplegenomes.RAST.CDS.2414 or Vibrio_splendidus_S51_bc46__testmultiplegenomes.RAST.CDS.1689 | -
11-methyl-3-hydroxy-dodecanoyl-ACP hydro-lyase | 11-methyl-3-hydroxy-dodecanoyl-ACP -> 11-methyl-trans-dodec-2-enoyl-ACP + H2O | cytosol | - | Vibrio_splendidus_S51_bc46__testmultiplegenomes.RAST.CDS.1689 or Vibrio_splendidus_S51_bc46__testmultiplegenomes.RAST.CDS.2414 | -
3-hydroxyacyl-[acyl-carrier-protein] dehydratase (n-C12:1) | (R)-3-hydroxy-cis-dodec-5-enoyl-[acyl-carrier protein] -> H2O + trans-3-cis-5-dodecenoyl-[acyl-carrier protein] | cytosol | 4.2.1.61 | Vibrio_splendidus_S51_bc46__testmultiplegenomes.RAST.CDS.1689 or Vibrio_splendidus_S51_bc46__testmultiplegenomes.RAST.CDS.2414 | -
12-methyl-3-hydroxy-tetra-decanoyl-ACP hydro-lyase | 12-methyl-3-hydroxy-tetra-decanoyl-ACP -> 12-methyl-trans-tetra-dec-2-enoyl-ACP + H2O | cytosol | - | Vibrio_splendidus_S51_bc46__testmultiplegenomes.RAST.CDS.1689 | -
13-methyl-3-hydroxy-tetra-decanoyl-ACP hydro-lyase | 13-methyl-3-hydroxy-tetra-decanoyl-ACP -> 13-methyl-trans-tetra-dec-2-enoyl-ACP + H2O | cytosol | - | Vibrio_splendidus_S51_bc46__testmultiplegenomes.RAST.CDS.1689 | -
3-hydroxyacyl-[acyl-carrier-protein] dehydratase (n-C14:1) | (R)-3-hydroxy-cis-myristol-7-eoyl-[acyl-carrier protein] -> H2O + trans-3-cis-7-myristoleoyl-[acyl-carrier protein] | cytosol | 4.2.1.61 | Vibrio_splendidus_S51_bc46__testmultiplegenomes.RAST.CDS.2414 or Vibrio_splendidus_S51_bc46__testmultiplegenomes.RAST.CDS.1689 | -
14-methyl-3-hydroxy-hexa-decanoyl-ACP hydro-lyase | 14-methyl-3-hydroxy-hexa-decanoyl-ACP -> 14-methyl-trans-hexa-dec-2-enoyl-ACP + H2O | cytosol | - | Vibrio_splendidus_S51_bc46__testmultiplegenomes.RAST.CDS.2414 or Vibrio_splendidus_S51_bc46__testmultiplegenomes.RAST.CDS.1689 | -
15-methyl-3-hydroxy-hexa-decanoyl-ACP hydro-lyase | 15-methyl-3-hydroxy-hexa-decanoyl-ACP -> 15-methyl-trans-hexa-dec-2-enoyl-ACP + H2O | cytosol | - | Vibrio_splendidus_S51_bc46__testmultiplegenomes.RAST.CDS.1689 or Vibrio_splendidus_S51_bc46__testmultiplegenomes.RAST.CDS.2414 | -
3-hydroxyacyl-[acyl-carrier-protein] dehydratase (n-C16:1) | (R)-3-hydroxy-cis-palm-9-eoyl-[acyl-carrier protein] -> H2O + trans-3-cis-9-palmitoleoyl-[acyl-carrier protein] | cytosol | 4.2.1.61 | Vibrio_splendidus_S51_bc46__testmultiplegenomes.RAST.CDS.1689 | -
3-hydroxyacyl-[acyl-carrier-protein] dehydratase (n-C18:1) | (R)-3-hydroxy-cis-vacc-11-enoyl-[acyl-carrier protein] -> H2O + trans-3-cis-11-vacceoyl-[acyl-carrier protein] | cytosol | 4.2.1.61 | Vibrio_splendidus_S51_bc46__testmultiplegenomes.RAST.CDS.1689 | -
4-methyl-3-hydroxy-hexanoyl-ACP hydro-lyase | 4-methyl-3-hydroxy-hexanoyl-ACP -> 4-methyl-trans-hex-2-enoyl-ACP + H2O | cytosol | - | Vibrio_splendidus_S51_bc46__testmultiplegenomes.RAST.CDS.2414 or Vibrio_splendidus_S51_bc46__testmultiplegenomes.RAST.CDS.1689 | -
5-methyl-3-hydroxy-hexanoyl-ACP hydro-lyase | 5-methyl-3-hydroxy-hexanoyl-ACP -> 5-methyl-trans-hex-2-enoyl-ACP + H2O | cytosol | - | Vibrio_splendidus_S51_bc46__testmultiplegenomes.RAST.CDS.2414 or Vibrio_splendidus_S51_bc46__testmultiplegenomes.RAST.CDS.1689 | -
6-methyl-3-hydroxy-octanoyl-ACP hydro-lyase | 6-methyl-3-hydroxy-octanoyl-ACP -> 6-methyl-trans-oct-2-enoyl-ACP + H2O | cytosol | - | Vibrio_splendidus_S51_bc46__testmultiplegenomes.RAST.CDS.1689 | -
7-methyl-3-hydroxy-octanoyl-ACP hydro-lyase | 7-methyl-3-hydroxy-octanoyl-ACP -> 7-methyl-trans-oct-2-enoyl-ACP + H2O | cytosol | - | Vibrio_splendidus_S51_bc46__testmultiplegenomes.RAST.CDS.2414 or Vibrio_splendidus_S51_bc46__testmultiplegenomes.RAST.CDS.1689 | -
8-methyl-3-hydroxy-decanoyl-ACP hydro-lyase | 8-methyl-3-hydroxy-decanoyl-ACP -> 8-methyl-trans-dec-2-enoyl-ACP + H2O | cytosol | - | Vibrio_splendidus_S51_bc46__testmultiplegenomes.RAST.CDS.1689 | -
9-methyl-3-hydroxy-decanoyl-ACP hydro-lyase | 9-methyl-3-hydroxy-decanoyl-ACP -> 9-methyl-trans-dec-2-enoyl-ACP + H2O | cytosol | - | Vibrio_splendidus_S51_bc46__testmultiplegenomes.RAST.CDS.1689 | -
acyl-CoA dehydrogenase (hexanoyl-CoA) | FAD + Hexanoyl-CoA (n-C6:0CoA) <-> FADH2 + trans-Hex-2-enoyl-CoA | cytosol | 1.3.99.3 | Vibrio_splendidus_S51_bc46__testmultiplegenomes.RAST.CDS.1211 or Vibrio_splendidus_S51_bc46__testmultiplegenomes.RAST.CDS.2397 | -
3-hydroxyacyl-CoA dehydratase (3-hydroxyhexanoyl-CoA) | (S)-3-Hydroxyhexanoyl-CoA <-> H2O + trans-Hex-2-enoyl-CoA | cytosol | 4.2.1.17, 4.2.1.74 | Vibrio_splendidus_S51_bc46__testmultiplegenomes.RAST.CDS.857 or Vibrio_splendidus_S51_bc46__testmultiplegenomes.RAST.CDS.18 or Vibrio_splendidus_S51_bc46__testmultiplegenomes.RAST.CDS.3182 | -
acyl-CoA dehydrogenase (octanoyl-CoA) | FAD + Octanoyl-CoA (n-C8:0CoA) <-> FADH2 + trans-Oct-2-enoyl-CoA | cytosol | 1.3.3.6, 1.3.8.7, 1.3.8.8 | Vibrio_splendidus_S51_bc46__testmultiplegenomes.RAST.CDS.1211 or Vibrio_splendidus_S51_bc46__testmultiplegenomes.RAST.CDS.2397 | -
3-hydroxyacyl-CoA dehydratase (3-hydroxyoctanoyl-CoA) | (S)-3-Hydroxyoctanoyl-CoA <-> H2O + trans-Oct-2-enoyl-CoA | cytosol | 4.2.1.17, 4.2.1.74 | Vibrio_splendidus_S51_bc46__testmultiplegenomes.RAST.CDS.3182 or Vibrio_splendidus_S51_bc46__testmultiplegenomes.RAST.CDS.18 or Vibrio_splendidus_S51_bc46__testmultiplegenomes.RAST.CDS.857 | -
acyl-CoA dehydrogenase (decanoyl-CoA) | Decanoyl-CoA (n-C10:0CoA) + FAD <-> trans-Dec-2-enoyl-CoA + FADH2 | cytosol | 1.3.99.3 | Vibrio_splendidus_S51_bc46__testmultiplegenomes.RAST.CDS.1211 or Vibrio_splendidus_S51_bc46__testmultiplegenomes.RAST.CDS.2397 | -
3-hydroxyacyl-CoA dehydratase (3-hydroxydecanoyl-CoA) | (S)-3-Hydroxydecanoyl-CoA <-> trans-Dec-2-enoyl-CoA + H2O | cytosol | 4.2.1.17, 4.2.1.74 | Vibrio_splendidus_S51_bc46__testmultiplegenomes.RAST.CDS.3182 or Vibrio_splendidus_S51_bc46__testmultiplegenomes.RAST.CDS.18 or Vibrio_splendidus_S51_bc46__testmultiplegenomes.RAST.CDS.857 | -
acyl-CoA dehydrogenase (dodecanoyl-CoA) | Dodecanoyl-CoA (n-C12:0CoA) + FAD <-> trans-Dodec-2-enoyl-CoA + FADH2 | cytosol | 1.3.3.6, 1.3.8.7, 1.3.8.8 | Vibrio_splendidus_S51_bc46__testmultiplegenomes.RAST.CDS.1211 | -
3-hydroxyacyl-CoA dehydratase (3-hydroxydodecanoyl-CoA) | (S)-3-Hydroxydodecanoyl-CoA <-> trans-Dodec-2-enoyl-CoA + H2O | cytosol | 4.2.1.17, 4.2.1.74 | Vibrio_splendidus_S51_bc46__testmultiplegenomes.RAST.CDS.18 or Vibrio_splendidus_S51_bc46__testmultiplegenomes.RAST.CDS.857 or Vibrio_splendidus_S51_bc46__testmultiplegenomes.RAST.CDS.3182 | -
3-hydroxyacyl-CoA dehydratase (3-hydroxyisobutyryl-CoA) | 2-Methylprop-2-enoyl-CoA + H2O -> (S)-3-Hydroxyisobutyryl-CoA | cytosol | 4.2.1.17 | Vibrio_splendidus_S51_bc46__testmultiplegenomes.RAST.CDS.857 or Vibrio_splendidus_S51_bc46__testmultiplegenomes.RAST.CDS.18 or Vibrio_splendidus_S51_bc46__testmultiplegenomes.RAST.CDS.3182 | -
3-hydroxyacyl-CoA dehydratase (3-hydroxytetradecanoyl-CoA) | (S)-3-Hydroxytetradecanoyl-CoA <-> H2O + trans-Tetradec-2-enoyl-CoA | cytosol | 4.2.1.17, 4.2.1.74 | Vibrio_splendidus_S51_bc46__testmultiplegenomes.RAST.CDS.3182 or Vibrio_splendidus_S51_bc46__testmultiplegenomes.RAST.CDS.18 or Vibrio_splendidus_S51_bc46__testmultiplegenomes.RAST.CDS.857 | -
acyl-CoA dehydrogenase (tetradecanoyl-CoA) | FAD + Tetradecanoyl-CoA (n-C14:0CoA) <-> FADH2 + trans-Tetradec-2-enoyl-CoA | cytosol | 1.3.3.6, 1.3.8.7, 1.3.8.8 | Vibrio_splendidus_S51_bc46__testmultiplegenomes.RAST.CDS.1211 or Vibrio_splendidus_S51_bc46__testmultiplegenomes.RAST.CDS.2397 | -
3-hydroxyacyl-CoA dehydratase (3-hydroxyhexadecanoyl-CoA) | (S)-3-Hydroxyhexadecanoyl-CoA <-> H2O + trans-Hexadec-2-enoyl-CoA | cytosol | 4.2.1.17, 4.2.1.74 | Vibrio_splendidus_S51_bc46__testmultiplegenomes.RAST.CDS.3182 or Vibrio_splendidus_S51_bc46__testmultiplegenomes.RAST.CDS.18 or Vibrio_splendidus_S51_bc46__testmultiplegenomes.RAST.CDS.857 | -
acyl-CoA dehydrogenase (hexadecanoyl-CoA) | FAD + Palmitoyl-CoA (n-C16:0CoA) <-> FADH2 + trans-Hexadec-2-enoyl-CoA | cytosol | 1.3.3.6, 1.3.8.7, 1.3.8.8 | Vibrio_splendidus_S51_bc46__testmultiplegenomes.RAST.CDS.1211 or Vibrio_splendidus_S51_bc46__testmultiplegenomes.RAST.CDS.2397 | -
2-Methylprop-2-enoyl-CoA (2-Methylbut-2-enoyl-CoA) | 2-methylcrotonoyl-CoA(4-) + H2O <-> (2S,3S)-3-hydroxy-2-methylbutanoyl-CoA(4-) | cytosol | - | Vibrio_splendidus_S51_bc46__testmultiplegenomes.RAST.CDS.3182 or Vibrio_splendidus_S51_bc46__testmultiplegenomes.RAST.CDS.18 or Vibrio_splendidus_S51_bc46__testmultiplegenomes.RAST.CDS.857 | -
3-hydroxyacyl-CoA dehydrogenase (2-Methylacetoacetyl-CoA) | (2S,3S)-3-hydroxy-2-methylbutanoyl-CoA(4-) + NAD+ <-> 2-methylacetoacetyl-CoA(4-) + H+ + NADH | cytosol | 1.1.1.178, 1.1.1.35 | Vibrio_splendidus_S51_bc46__testmultiplegenomes.RAST.CDS.857 or Vibrio_splendidus_S51_bc46__testmultiplegenomes.RAST.CDS.18 | -
Fatty-Acid- Coenzyme A Ligase (Tetradecanoate) | ATP + CoA + tetradecanoate (n-C14:0) -> AMP + Diphosphate + Tetradecanoyl-CoA (n-C14:0CoA) | cytosol | - | Vibrio_splendidus_S51_bc46__testmultiplegenomes.RAST.CDS.2550 or Vibrio_splendidus_S51_bc46__testmultiplegenomes.RAST.CDS.3379 or Vibrio_splendidus_S51_bc46__testmultiplegenomes.RAST.CDS.396 or Vibrio_splendidus_S51_bc46__testmultiplegenomes.RAST.CDS.2293 | -
C160 Fatty Acid Activation | ATP + CoA + Hexadecanoate (n-C16:0) -> AMP + Palmitoyl-CoA (n-C16:0CoA) + Diphosphate | cytosol | - | Vibrio_splendidus_S51_bc46__testmultiplegenomes.RAST.CDS.2550 or Vibrio_splendidus_S51_bc46__testmultiplegenomes.RAST.CDS.396 or Vibrio_splendidus_S51_bc46__testmultiplegenomes.RAST.CDS.3379 or Vibrio_splendidus_S51_bc46__testmultiplegenomes.RAST.CDS.2293 | -
Fatty-Acid- Coenzyme A Ligase (Hexadecenoate) | ATP + CoA + Hexadecenoate (n-C16:1) <-> AMP + Hexadecenoyl-CoA (n-C16:1CoA) + Diphosphate | cytosol | - | Vibrio_splendidus_S51_bc46__testmultiplegenomes.RAST.CDS.2550 or Vibrio_splendidus_S51_bc46__testmultiplegenomes.RAST.CDS.3379 or Vibrio_splendidus_S51_bc46__testmultiplegenomes.RAST.CDS.396 or Vibrio_splendidus_S51_bc46__testmultiplegenomes.RAST.CDS.2293 | -
C180 Fatty Acid Activation | ATP + CoA + octadecanoate (n-C18:0) -> AMP + Diphosphate + Stearoyl-CoA (n-C18:0CoA) | cytosol | - | Vibrio_splendidus_S51_bc46__testmultiplegenomes.RAST.CDS.2550 or Vibrio_splendidus_S51_bc46__testmultiplegenomes.RAST.CDS.2293 or Vibrio_splendidus_S51_bc46__testmultiplegenomes.RAST.CDS.3379 or Vibrio_splendidus_S51_bc46__testmultiplegenomes.RAST.CDS.396 | -
C181 Fatty Acid Activation | ATP + CoA + octadecenoate (n-C18:1) -> AMP + Octadecenoyl-CoA (n-C18:1CoA) + Diphosphate | cytosol | - | Vibrio_splendidus_S51_bc46__testmultiplegenomes.RAST.CDS.2550 or Vibrio_splendidus_S51_bc46__testmultiplegenomes.RAST.CDS.396 or Vibrio_splendidus_S51_bc46__testmultiplegenomes.RAST.CDS.3379 or Vibrio_splendidus_S51_bc46__testmultiplegenomes.RAST.CDS.2293 | -
fatty-acid--CoA ligase (ANTEISO15) | ATP + CoA + Fatty acid (Anteiso-C15:0) <-> fa4coa,Anteiso-C15:0 CoA Anteisopentadecanoyl-CoA + AMP + Diphosphate | cytosol | - | Vibrio_splendidus_S51_bc46__testmultiplegenomes.RAST.CDS.396 or Vibrio_splendidus_S51_bc46__testmultiplegenomes.RAST.CDS.3379 or Vibrio_splendidus_S51_bc46__testmultiplegenomes.RAST.CDS.2293 or Vibrio_splendidus_S51_bc46__testmultiplegenomes.RAST.CDS.2550 | -
fatty-acid--CoA ligase (ANTEISO17) | ATP + CoA + Fatty acid (Anteiso-C17:0) <-> fa12coa,Anteiso-C17:0 CoA Anteisoheptadecanoyl-CoA + AMP + Diphosphate | cytosol | - | Vibrio_splendidus_S51_bc46__testmultiplegenomes.RAST.CDS.2550 or Vibrio_splendidus_S51_bc46__testmultiplegenomes.RAST.CDS.2293 or Vibrio_splendidus_S51_bc46__testmultiplegenomes.RAST.CDS.396 or Vibrio_splendidus_S51_bc46__testmultiplegenomes.RAST.CDS.3379 | -
fatty-acid--CoA ligase (ISO14) | ATP + CoA + Fatty acid (Iso-C14:0) <-> AMP + fa1coa,Iso-C14:0 CoA Isotetradecanoyl-CoA + Diphosphate | cytosol | - | Vibrio_splendidus_S51_bc46__testmultiplegenomes.RAST.CDS.2550 or Vibrio_splendidus_S51_bc46__testmultiplegenomes.RAST.CDS.3379 or Vibrio_splendidus_S51_bc46__testmultiplegenomes.RAST.CDS.396 or Vibrio_splendidus_S51_bc46__testmultiplegenomes.RAST.CDS.2293 | -
fatty-acid--CoA ligase (ISO15) | ATP + CoA + Fatty acid (Iso-C15:0) <-> AMP + fa3coa,Iso-C15:0 CoA Isopentadecanoyl-CoA + Diphosphate | cytosol | - | Vibrio_splendidus_S51_bc46__testmultiplegenomes.RAST.CDS.2293 or Vibrio_splendidus_S51_bc46__testmultiplegenomes.RAST.CDS.3379 or Vibrio_splendidus_S51_bc46__testmultiplegenomes.RAST.CDS.396 or Vibrio_splendidus_S51_bc46__testmultiplegenomes.RAST.CDS.2550 | -
fatty-acid--CoA ligase (ISO16) | ATP + CoA + Fatty acid (iso-C16:0) <-> AMP + fa6coa,Iso-C16:0 CoA Isohexadecanoyl-CoA + Diphosphate | cytosol | - | Vibrio_splendidus_S51_bc46__testmultiplegenomes.RAST.CDS.396 or Vibrio_splendidus_S51_bc46__testmultiplegenomes.RAST.CDS.3379 or Vibrio_splendidus_S51_bc46__testmultiplegenomes.RAST.CDS.2293 or Vibrio_splendidus_S51_bc46__testmultiplegenomes.RAST.CDS.2550 | -
fatty-acid--CoA ligase (ISO17) | ATP + CoA + Fatty acid (Iso-C17:0) <-> AMP + fa11coa, Iso-C17:0 CoA Isoheptadecanoyl-CoA + Diphosphate | cytosol | - | Vibrio_splendidus_S51_bc46__testmultiplegenomes.RAST.CDS.2293 or Vibrio_splendidus_S51_bc46__testmultiplegenomes.RAST.CDS.3379 or Vibrio_splendidus_S51_bc46__testmultiplegenomes.RAST.CDS.396 or Vibrio_splendidus_S51_bc46__testmultiplegenomes.RAST.CDS.2550 | -
3-hydroxyacyl-CoA dehydrogenase (acetoacetyl-CoA) | Acetoacetyl-CoA + H+ + NADH <-> (S)-3-hydroxybutanoyl-CoA(4-) + NAD+ | cytosol | 1.1.1.35 | (Vibrio_splendidus_S51_bc46__testmultiplegenomes.RAST.CDS.857 or Vibrio_splendidus_S51_bc46__testmultiplegenomes.RAST.CDS.18) or (Vibrio_splendidus_S51_bc46__testmultiplegenomes.RAST.CDS.3182 or Vibrio_splendidus_S51_bc46__testmultiplegenomes.RAST.CDS.857 or Vibrio_splendidus_S51_bc46__testmultiplegenomes.RAST.CDS.18) | -
3-hydroxyacyl-CoA dehydratase (3-hydroxybutanoyl-CoA) | (S)-3-hydroxybutanoyl-CoA(4-) <-> crotonoyl-CoA(4-) + H2O | cytosol | 4.2.1.150, 4.2.1.17, 4.2.1.55 | Vibrio_splendidus_S51_bc46__testmultiplegenomes.RAST.CDS.18 or Vibrio_splendidus_S51_bc46__testmultiplegenomes.RAST.CDS.857 or Vibrio_splendidus_S51_bc46__testmultiplegenomes.RAST.CDS.3182 | -
3-hydroxyacyl-CoA dehydrogenase (3-oxohexanoyl-CoA) | 3-Oxohexanoyl-CoA + H+ + NADH <-> (S)-3-Hydroxyhexanoyl-CoA + NAD+ | cytosol | 1.1.1.211, 1.1.1.35 | Vibrio_splendidus_S51_bc46__testmultiplegenomes.RAST.CDS.857 or Vibrio_splendidus_S51_bc46__testmultiplegenomes.RAST.CDS.18 | -
3-hydroxyadipyl-CoA dehydrogenase (NADH) | (3S)-3-Hydroxyadipyl-CoA + NAD+ -> H+ + NADH + 3-Oxoadipyl-CoA | cytosol | 1.1.1.157, 1.1.1.35 | Vibrio_splendidus_S51_bc46__testmultiplegenomes.RAST.CDS.18 or Vibrio_splendidus_S51_bc46__testmultiplegenomes.RAST.CDS.857 | -
beta-ketoacyl-ACP synthase | Acetyl-ACP + H+ + Malonyl-[acyl-carrier protein] -> acyl carrier protein + Acetoacetyl-ACP + CO2 | cytosol | 2.3.1.-, 2.3.1.179, 2.3.1.180 | Vibrio_splendidus_S51_bc46__testmultiplegenomes.RAST.CDS.2275 or Vibrio_splendidus_S51_bc46__testmultiplegenomes.RAST.CDS.762 or Vibrio_splendidus_S51_bc46__testmultiplegenomes.RAST.CDS.2159 or Vibrio_splendidus_S51_bc46__testmultiplegenomes.RAST.CDS.765 or Vibrio_splendidus_S51_bc46__testmultiplegenomes.RAST.CDS.778 | -
acyl-[acyl-carrier-protein] synthetase  (n-C14:1) | acyl carrier protein + ATP + tetradecenoate (n-C14:1) -> AMP + Diphosphate + cis-tetradec-7-enoyl-[acyl-carrier protein] (n-C14:1) | cytosol | 6.2.1.20 | Vibrio_splendidus_S51_bc46__testmultiplegenomes.RAST.CDS.776 or Vibrio_splendidus_S51_bc46__testmultiplegenomes.RAST.CDS.2160 or Vibrio_splendidus_S51_bc46__testmultiplegenomes.RAST.CDS.775 | -
acyl-[acyl-carrier-protein] synthetase  (n-C16:0) | acyl carrier protein + ATP + Hexadecanoate (n-C16:0) -> AMP + Palmitoyl-ACP (n-C16:0ACP) + Diphosphate | cytosol | 6.2.1.20 | Vibrio_splendidus_S51_bc46__testmultiplegenomes.RAST.CDS.906 | -
3-oxoacyl-[acyl-carrier-protein] synthase (n-C18:0) | H+ + Malonyl-[acyl-carrier protein] + Palmitoyl-ACP (n-C16:0ACP) -> 3-Oxooctadecanoyl-[acyl-carrier protein] + acyl carrier protein + CO2 | cytosol | 2.3.1.41 | Vibrio_splendidus_S51_bc46__testmultiplegenomes.RAST.CDS.2275 or Vibrio_splendidus_S51_bc46__testmultiplegenomes.RAST.CDS.2159 or Vibrio_splendidus_S51_bc46__testmultiplegenomes.RAST.CDS.765 or Vibrio_splendidus_S51_bc46__testmultiplegenomes.RAST.CDS.778 | -
3-oxoacyl-[acyl-carrier-protein] reductase (n-C18:0) | 3-Oxooctadecanoyl-[acyl-carrier protein] + H+ + NADPH <-> (R)-3-Hydroxyoctadecanoyl-[acyl-carrier protein] + NADP+ | cytosol | 1.1.1.100 | Vibrio_splendidus_S51_bc46__testmultiplegenomes.RAST.CDS.2161 or Vibrio_splendidus_S51_bc46__testmultiplegenomes.RAST.CDS.2162 | -
3-hydroxyacyl-[acyl-carrier-protein] dehydratase (n-C18:0) | (R)-3-Hydroxyoctadecanoyl-[acyl-carrier protein] -> H2O + trans-octadec-2-enoyl-[acyl-carrier protein] | cytosol | 2.3.1.-, 4.2.1.-, 4.2.1.61 | Vibrio_splendidus_S51_bc46__testmultiplegenomes.RAST.CDS.2414 | -
acyl-[acyl-carrier-protein] synthetase  (n-C16:1) | acyl carrier protein + ATP + Hexadecenoate (n-C16:1) -> AMP + cis-hexadec-9-enoyl-[acyl-carrier protein] (n-C16:1) + Diphosphate | cytosol | - | Vibrio_splendidus_S51_bc46__testmultiplegenomes.RAST.CDS.906 or (Vibrio_splendidus_S51_bc46__testmultiplegenomes.RAST.CDS.776 or Vibrio_splendidus_S51_bc46__testmultiplegenomes.RAST.CDS.775 or Vibrio_splendidus_S51_bc46__testmultiplegenomes.RAST.CDS.2160) | -
acyl-[acyl-carrier-protein] synthetase  (n-C12:0) | acyl carrier protein + ATP + laurate -> AMP + Dodecanoyl-ACP (n-C12:0ACP) + Diphosphate | cytosol | 6.2.1. | (Vibrio_splendidus_S51_bc46__testmultiplegenomes.RAST.CDS.776 or Vibrio_splendidus_S51_bc46__testmultiplegenomes.RAST.CDS.775 or Vibrio_splendidus_S51_bc46__testmultiplegenomes.RAST.CDS.2160) or Vibrio_splendidus_S51_bc46__testmultiplegenomes.RAST.CDS.906 | -
3-oxoacyl-[acyl-carrier-protein] synthase (n-C14:0) | Dodecanoyl-ACP (n-C12:0ACP) + H+ + Malonyl-[acyl-carrier protein] -> 3-Oxotetradecanoyl-[acyl-carrier protein] + acyl carrier protein + CO2 | cytosol | 2.3.1.86 | Vibrio_splendidus_S51_bc46__testmultiplegenomes.RAST.CDS.2275 or Vibrio_splendidus_S51_bc46__testmultiplegenomes.RAST.CDS.2159 or Vibrio_splendidus_S51_bc46__testmultiplegenomes.RAST.CDS.765 or Vibrio_splendidus_S51_bc46__testmultiplegenomes.RAST.CDS.778 | -
3-oxoacyl-[acyl-carrier-protein] reductase (n-C14:0) | 3-Oxotetradecanoyl-[acyl-carrier protein] + H+ + NADPH <-> (R)-3-Hydroxytetradecanoyl-[acyl-carrier protein] + NADP+ | cytosol | 1.1.1.100, 2.3.1.-, 2.3.1.85 | Vibrio_splendidus_S51_bc46__testmultiplegenomes.RAST.CDS.2161 or Vibrio_splendidus_S51_bc46__testmultiplegenomes.RAST.CDS.2162 | -
3-hydroxyacyl-[acyl-carrier-protein] dehydratase (n-C14:0) | (R)-3-Hydroxytetradecanoyl-[acyl-carrier protein] -> H2O + trans-Tetradec-2-enoyl-[acyl-carrier protein] | cytosol | 2.3.1.-, 2.3.1.85, 2.3.1.86 | Vibrio_splendidus_S51_bc46__testmultiplegenomes.RAST.CDS.1689 | -
enoyl-[acyl-carrier-protein] reductase (NADH) (n-C14:0) | H+ + NADH + trans-Tetradec-2-enoyl-[acyl-carrier protein] -> Myristoyl-ACP (n-C14:0ACP) + NAD+ | cytosol | 2.3.1.- | Vibrio_splendidus_S51_bc46__testmultiplegenomes.RAST.CDS.3445 or Vibrio_splendidus_S51_bc46__testmultiplegenomes.RAST.CDS.1213 or Vibrio_splendidus_S51_bc46__testmultiplegenomes.RAST.CDS.1212 | -
3-oxoacyl-[acyl-carrier-protein] synthase (n-C16:0) | H+ + Malonyl-[acyl-carrier protein] + Myristoyl-ACP (n-C14:0ACP) -> 3-Oxohexadecanoyl-[acyl-carrier protein] + acyl carrier protein + CO2 | cytosol | 2.3.1.86 | Vibrio_splendidus_S51_bc46__testmultiplegenomes.RAST.CDS.2275 or Vibrio_splendidus_S51_bc46__testmultiplegenomes.RAST.CDS.762 or Vibrio_splendidus_S51_bc46__testmultiplegenomes.RAST.CDS.2159 or Vibrio_splendidus_S51_bc46__testmultiplegenomes.RAST.CDS.765 or Vibrio_splendidus_S51_bc46__testmultiplegenomes.RAST.CDS.778 | -
3-oxoacyl-[acyl-carrier-protein] reductase (n-C16:0) | 3-Oxohexadecanoyl-[acyl-carrier protein] + H+ + NADPH <-> R-3-hydroxypalmitoyl-[acyl-carrier protein] + NADP+ | cytosol | 1.1.1.100, 2.3.1.-, 2.3.1.85 | Vibrio_splendidus_S51_bc46__testmultiplegenomes.RAST.CDS.763 or (Vibrio_splendidus_S51_bc46__testmultiplegenomes.RAST.CDS.2162 or Vibrio_splendidus_S51_bc46__testmultiplegenomes.RAST.CDS.2161) | -
3-hydroxyacyl-[acyl-carrier-protein] dehydratase (n-C16:0) | R-3-hydroxypalmitoyl-[acyl-carrier protein] -> H2O + trans-Hexadec-2-enoyl-[acyl-carrier protein] | cytosol | 2.3.1.-, 2.3.1.85, 2.3.1.86 | Vibrio_splendidus_S51_bc46__testmultiplegenomes.RAST.CDS.2414 or Vibrio_splendidus_S51_bc46__testmultiplegenomes.RAST.CDS.1689 | -
enoyl-[acyl-carrier-protein] reductase (NADH) (n-C16:0) | H+ + NADH + trans-Hexadec-2-enoyl-[acyl-carrier protein] -> NAD+ + Palmitoyl-ACP (n-C16:0ACP) | cytosol | 1.3.1.9 | Vibrio_splendidus_S51_bc46__testmultiplegenomes.RAST.CDS.1213 or Vibrio_splendidus_S51_bc46__testmultiplegenomes.RAST.CDS.1212 or Vibrio_splendidus_S51_bc46__testmultiplegenomes.RAST.CDS.3445 | -
acyl-[acyl-carrier-protein] synthetase  (n-C10:0) | acyl carrier protein + ATP + Decanoate (n-C10:0) -> AMP + Decanoyl-ACP (n-C10:0ACP) + Diphosphate | cytosol | 6.2.1.20 | Vibrio_splendidus_S51_bc46__testmultiplegenomes.RAST.CDS.906 or (Vibrio_splendidus_S51_bc46__testmultiplegenomes.RAST.CDS.775 or Vibrio_splendidus_S51_bc46__testmultiplegenomes.RAST.CDS.2160 or Vibrio_splendidus_S51_bc46__testmultiplegenomes.RAST.CDS.776) | -
3-oxoacyl-[acyl-carrier-protein] synthase (n-C12:0) | Decanoyl-ACP (n-C10:0ACP) + H+ + Malonyl-[acyl-carrier protein] -> 3-Oxododecanoyl-[acyl-carrier protein] + acyl carrier protein + CO2 | cytosol | 2.3.1.86 | Vibrio_splendidus_S51_bc46__testmultiplegenomes.RAST.CDS.2275 or Vibrio_splendidus_S51_bc46__testmultiplegenomes.RAST.CDS.2159 or Vibrio_splendidus_S51_bc46__testmultiplegenomes.RAST.CDS.765 or Vibrio_splendidus_S51_bc46__testmultiplegenomes.RAST.CDS.778 | -
3-oxoacyl-[acyl-carrier-protein] reductase (n-C12:0) | 3-Oxododecanoyl-[acyl-carrier protein] + H+ + NADPH <-> (R)-3-Hydroxydodecanoyl-[acyl-carrier protein] + NADP+ | cytosol | 1.1.1.100, 2.3.1.-, 2.3.1.85 | Vibrio_splendidus_S51_bc46__testmultiplegenomes.RAST.CDS.2161 or Vibrio_splendidus_S51_bc46__testmultiplegenomes.RAST.CDS.2162 | -
3-hydroxyacyl-[acyl-carrier-protein] dehydratase (n-C12:0) | (R)-3-Hydroxydodecanoyl-[acyl-carrier protein] -> H2O + trans-Dodec-2-enoyl-[acyl-carrier protein] | cytosol | 2.3.1.-, 2.3.1.85, 2.3.1.86 | Vibrio_splendidus_S51_bc46__testmultiplegenomes.RAST.CDS.2414 or Vibrio_splendidus_S51_bc46__testmultiplegenomes.RAST.CDS.1689 | -
enoyl-[acyl-carrier-protein] reductase (NADH) (n-C12:0) | H+ + NADH + trans-Dodec-2-enoyl-[acyl-carrier protein] -> Dodecanoyl-ACP (n-C12:0ACP) + NAD+ | cytosol | 2.3.1.- | Vibrio_splendidus_S51_bc46__testmultiplegenomes.RAST.CDS.3445 or Vibrio_splendidus_S51_bc46__testmultiplegenomes.RAST.CDS.1212 or Vibrio_splendidus_S51_bc46__testmultiplegenomes.RAST.CDS.1213 | -
acyl-[acyl-carrier-protein] synthetase  (n-C8:0) | acyl carrier protein + ATP + octanoate (n-C8:0) -> AMP + Octanoyl-ACP (n-C8:0ACP) + Diphosphate | cytosol | 6.2.1. | Vibrio_splendidus_S51_bc46__testmultiplegenomes.RAST.CDS.906 | -
3-oxoacyl-[acyl-carrier-protein] synthase (n-C10:0) | H+ + Malonyl-[acyl-carrier protein] + Octanoyl-ACP (n-C8:0ACP) -> 3-Oxodecanoyl-[acyl-carrier protein] + acyl carrier protein + CO2 | cytosol | 2.3.1.86 | Vibrio_splendidus_S51_bc46__testmultiplegenomes.RAST.CDS.2275 or Vibrio_splendidus_S51_bc46__testmultiplegenomes.RAST.CDS.2159 or Vibrio_splendidus_S51_bc46__testmultiplegenomes.RAST.CDS.765 or Vibrio_splendidus_S51_bc46__testmultiplegenomes.RAST.CDS.778 | -
3-oxoacyl-[acyl-carrier-protein] reductase (n-C10:0) | 3-Oxodecanoyl-[acyl-carrier protein] + H+ + NADPH <-> (R)-3-Hydroxydecanoyl-[acyl-carrier protein] + NADP+ | cytosol | 1.1.1.100, 2.3.1.-, 2.3.1.85 | Vibrio_splendidus_S51_bc46__testmultiplegenomes.RAST.CDS.763 or (Vibrio_splendidus_S51_bc46__testmultiplegenomes.RAST.CDS.2161 or Vibrio_splendidus_S51_bc46__testmultiplegenomes.RAST.CDS.2162) | -
3-hydroxyacyl-[acyl-carrier-protein] dehydratase (n-C10:0) | (R)-3-Hydroxydecanoyl-[acyl-carrier protein] -> H2O + trans-Dec-2-enoyl-[acyl-carrier protein] | cytosol | 2.3.1.-, 2.3.1.85, 2.3.1.86 | Vibrio_splendidus_S51_bc46__testmultiplegenomes.RAST.CDS.1689 | -
enoyl-[acyl-carrier-protein] reductase (NADH) (n-C10:0) | H+ + NADH + trans-Dec-2-enoyl-[acyl-carrier protein] -> Decanoyl-ACP (n-C10:0ACP) + NAD+ | cytosol | 2.3.1.- | Vibrio_splendidus_S51_bc46__testmultiplegenomes.RAST.CDS.3445 or Vibrio_splendidus_S51_bc46__testmultiplegenomes.RAST.CDS.1212 or Vibrio_splendidus_S51_bc46__testmultiplegenomes.RAST.CDS.1213 | -
3-oxoacyl-[acyl-carrier-protein] reductase (n-C4:0) | Acetoacetyl-ACP + H+ + NADPH <-> (3R)-3-Hydroxyacyl-[acyl-carrier protein] + NADP+ | cytosol | 1.1.1.100 | Vibrio_splendidus_S51_bc46__testmultiplegenomes.RAST.CDS.763 or (Vibrio_splendidus_S51_bc46__testmultiplegenomes.RAST.CDS.2162 or Vibrio_splendidus_S51_bc46__testmultiplegenomes.RAST.CDS.2161) | -
3-hydroxyacyl-[acyl-carrier-protein] dehydratase (n-C4:0) | (3R)-3-Hydroxyacyl-[acyl-carrier protein] -> But-2-enoyl-[acyl-carrier protein] + H2O | cytosol | 4.2.1.58 | Vibrio_splendidus_S51_bc46__testmultiplegenomes.RAST.CDS.1689 | -
enoyl-[acyl-carrier-protein] reductase (NADH) (n-C4:0) | But-2-enoyl-[acyl-carrier protein] + H+ + NADH -> Butyryl-ACP (n-C4:0ACP) + NAD+ | cytosol | 2.3.1.- | Vibrio_splendidus_S51_bc46__testmultiplegenomes.RAST.CDS.3445 or Vibrio_splendidus_S51_bc46__testmultiplegenomes.RAST.CDS.1213 or Vibrio_splendidus_S51_bc46__testmultiplegenomes.RAST.CDS.1212 | -
3-oxoacyl-[acyl-carrier-protein] synthase (n-C6:0) | Butyryl-ACP (n-C4:0ACP) + H+ + Malonyl-[acyl-carrier protein] -> 3-Oxohexanoyl-[acyl-carrier protein] + acyl carrier protein + CO2 | cytosol | 2.3.1.86 | Vibrio_splendidus_S51_bc46__testmultiplegenomes.RAST.CDS.2275 or Vibrio_splendidus_S51_bc46__testmultiplegenomes.RAST.CDS.762 or Vibrio_splendidus_S51_bc46__testmultiplegenomes.RAST.CDS.2159 or Vibrio_splendidus_S51_bc46__testmultiplegenomes.RAST.CDS.765 or Vibrio_splendidus_S51_bc46__testmultiplegenomes.RAST.CDS.778 | -
3-oxoacyl-[acyl-carrier-protein] reductase (n-C6:0) | 3-Oxohexanoyl-[acyl-carrier protein] + H+ + NADPH <-> (R)-3-Hydroxyhexanoyl-[acyl-carrier protein] + NADP+ | cytosol | 1.1.1.100, 2.3.1.-, 2.3.1.85 | Vibrio_splendidus_S51_bc46__testmultiplegenomes.RAST.CDS.763 or (Vibrio_splendidus_S51_bc46__testmultiplegenomes.RAST.CDS.2162 or Vibrio_splendidus_S51_bc46__testmultiplegenomes.RAST.CDS.2161) | -
3-hydroxyacyl-[acyl-carrier-protein] dehydratase (n-C6:0) | (R)-3-Hydroxyhexanoyl-[acyl-carrier protein] -> H2O + trans-Hex-2-enoyl-[acyl-carrier protein] | cytosol | 2.3.1.-, 2.3.1.85, 2.3.1.86 | Vibrio_splendidus_S51_bc46__testmultiplegenomes.RAST.CDS.2414 or Vibrio_splendidus_S51_bc46__testmultiplegenomes.RAST.CDS.1689 | -
enoyl-[acyl-carrier-protein] reductase (NADH) (n-C6:0) | H+ + NADH + trans-Hex-2-enoyl-[acyl-carrier protein] -> Hexanoyl-ACP (n-C6:0ACP) + NAD+ | cytosol | 2.3.1.- | Vibrio_splendidus_S51_bc46__testmultiplegenomes.RAST.CDS.1212 or Vibrio_splendidus_S51_bc46__testmultiplegenomes.RAST.CDS.1213 or Vibrio_splendidus_S51_bc46__testmultiplegenomes.RAST.CDS.3445 | -
3-oxoacyl-[acyl-carrier-protein] synthase (n-C8:0) | H+ + Hexanoyl-ACP (n-C6:0ACP) + Malonyl-[acyl-carrier protein] -> 3-Oxooctanoyl-[acyl-carrier protein] + acyl carrier protein + CO2 | cytosol | 2.3.1.86 | Vibrio_splendidus_S51_bc46__testmultiplegenomes.RAST.CDS.2275 or Vibrio_splendidus_S51_bc46__testmultiplegenomes.RAST.CDS.762 or Vibrio_splendidus_S51_bc46__testmultiplegenomes.RAST.CDS.2159 or Vibrio_splendidus_S51_bc46__testmultiplegenomes.RAST.CDS.765 or Vibrio_splendidus_S51_bc46__testmultiplegenomes.RAST.CDS.778 | -
3-oxoacyl-[acyl-carrier-protein] reductase (n-C8:0) | 3-Oxooctanoyl-[acyl-carrier protein] + H+ + NADPH <-> (R)-3-Hydroxyoctanoyl-[acyl-carrier protein] + NADP+ | cytosol | 1.1.1.100, 2.3.1.-, 2.3.1.85 | Vibrio_splendidus_S51_bc46__testmultiplegenomes.RAST.CDS.763 or (Vibrio_splendidus_S51_bc46__testmultiplegenomes.RAST.CDS.2161 or Vibrio_splendidus_S51_bc46__testmultiplegenomes.RAST.CDS.2162) | -
3-hydroxyacyl-[acyl-carrier-protein] dehydratase (n-C8:0) | (R)-3-Hydroxyoctanoyl-[acyl-carrier protein] -> H2O + trans-Oct-2-enoyl-[acyl-carrier protein] | cytosol | 2.3.1.-, 2.3.1.85, 2.3.1.86 | Vibrio_splendidus_S51_bc46__testmultiplegenomes.RAST.CDS.2414 or Vibrio_splendidus_S51_bc46__testmultiplegenomes.RAST.CDS.1689 | -
enoyl-[acyl-carrier-protein] reductase (NADH) (n-C8:0) | H+ + NADH + trans-Oct-2-enoyl-[acyl-carrier protein] -> NAD+ + Octanoyl-ACP (n-C8:0ACP) | cytosol | 2.3.1.- | Vibrio_splendidus_S51_bc46__testmultiplegenomes.RAST.CDS.3445 or Vibrio_splendidus_S51_bc46__testmultiplegenomes.RAST.CDS.1213 or Vibrio_splendidus_S51_bc46__testmultiplegenomes.RAST.CDS.1212 | -

Subsystem: Fatty acid synthesis